# External stimuli response > carbon dioxide > sensing and signalling > signal transducer kinase (OST1)

Organism: Petunia axillaris
Source: MapMan bin assignment (PLAZA 5.0)

Genes assigned to this bin (2):
- Peaxi162Scf00016g01538
- Peaxi162Scf00684g00579

Identifier: 26.2.1.3
Parent bin: External stimuli response > carbon dioxide > sensing and signalling
